Cell death signalling via NRAGE, NRIF and NADE

Organism: Xenopus tropicalis
Source: Reactome R-XTR-204998; GO: apoptotic signaling pathway (GO:0097190)

Inferred computationally, by protein orthology, from the curated human pathway; names of forms and residue numbers follow that pathway's proteins.

Evidence (PubMed): 12787561

Parent pathway: p75 NTR receptor-mediated signalling
Sub-pathways:
- NRAGE signals death through JNK

Participating genes (sub-pathways included) (1): mapk8